One subsystem of EMBL GEMs Oceanicoccus sagamiensis NBRC 107125, a genome-scale metabolic model of Oceanicoccus sagamiensis NBRC 107125: 10 reactions and 12 genes.
The model file names no subsystems; reactions are grouped by the subsystem or pathway that their identifiers have in BiGG, VMH, KEGG or MetaCyc, so a group may be only a fragment of its pathway.

reaction | equation | compartment | EC | gene rule | PMID
Acetate kinase | Acetate + ATP <-> Acetyl phosphate + ADP | cytosol | 2.7.2.15 | WP_085758498.1 | -
Acetyl-CoA synthetase | Acetate + ATP + CoA -> Acetyl-CoA + AMP + Diphosphate | cytosol | 6.2.1.1 | WP_085757599.1 | -
Acetaldehyde dehydrogenase (acetylating) | Acetaldehyde + CoA + NAD+ <-> Acetyl-CoA + H+ + NADH | cytosol | 1.2.1.10 | WP_085757986.1 or WP_085759789.1 | -
Acetaldehyde dehydrogenase | Acetyl-CoA + 2 H+ + 2 NADH -> CoA + Ethanol + 2 NAD+ | cytosol | - | WP_085759789.1 | -
Alcohol dehydrogenase (ethanol) | Ethanol + NAD+ <-> Acetaldehyde + H+ + NADH | cytosol | 1.1.1.71 | WP_085757442.1 or WP_085757861.1 or WP_085759332.1 or WP_085759789.1 or WP_085760100.1 | -
Alcohol dehydrogenase  reverse rxn  acetaldehyde   ethanol | Acetaldehyde + H+ + NADH -> Ethanol + NAD+ | cytosol | 1.1.1.71 | WP_085759332.1 | -
Aldose reductase (acetol) | Acetol + H+ + NADPH -> (S)-Propane-1,2-diol + NADP+ | cytosol | - | - | -
Lactate racemase | L-Lactate <-> D-Lactate | cytosol | 5.1.2.1 | - | -
D-Lactaldehyde NAD+ oxidoreductase (glutathione-formylating) | Reduced glutathione + D-Lactaldehyde + NAD+ <-> H+ + (R)-S-Lactoylglutathione + NADH | cytosol | - | WP_085760100.1 | -
Oxaloacetate decarboxylase | H+ + Oxaloacetate -> CO2 + Pyruvate | cytosol | 4.1.1.3 | WP_085759277.1 or (WP_085758999.1 and WP_085759000.1 and WP_085760524.1) | -

Genes: WP_085757986.1, WP_085759789.1, WP_085758498.1, WP_085757599.1, WP_085759332.1, WP_085757442.1, WP_085757861.1, WP_085760100.1, WP_085759277.1, WP_085758999.1, WP_085759000.1, WP_085760524.1

Subsystem: Pyruvate metabolism